Trans-cinnamate biosynthesis in Marchantia polymorpha

Class: Phenylpropanoid metabolism. Proteins placed by automatic annotation (unreviewed entries).

Sub-pathway: trans-cinnamate from L-phenylalanine
Step 1 of 1: phenylalanine ammonia-lyase (EC 4.3.1.24); phenylalanine/tyrosine ammonia-lyase (EC 4.3.1.25). Genes: MARPO_0132s0049 (A0A2R6W802), MARPO_0070s0061 (A0A2R6WP16), MARPO_0070s0068 (A0A2R6WP19), MARPO_0070s0071 (A0A2R6WP26), MARPO_0070s0065 (A0A2R6WP33), MARPO_0014s0211 (A0A2R6XHY9), MARPO_0009s0173 (A0A2R6XLV2), MARPO_0005s0086 (A0A2R6XQP5)
  L-phenylalanine = (E)-cinnamate + NH4(+) [RHEA:21384]

Not placed at a step:
Other members. Genes: MARPO_0070s0069 (A0A2R6WP40), MARPO_0070s0066 (A0A2R6WP42), MARPO_0044s0114 (A0A2R6X0R7), MARPO_0005s0089 (A0A2R6XQR4)
